One subsystem of EMBL GEMs Enterococcus sulfureus ATCC 49903, a genome-scale metabolic model of Enterococcus sulfureus ATCC 49903: 3 reactions and 1 gene.
The model file names no subsystems; reactions are grouped by the subsystem or pathway that their identifiers have in BiGG, VMH, KEGG or MetaCyc, so a group may be only a fragment of its pathway.

reaction | equation | compartment | EC | gene rule | PMID
Butyrate kinase | ATP + Butyrate (n-C4:0) -> ADP + Butanoyl phosphate | cytosol | 2.7.2.7 | - | -
Phosphate butyryltransferase | Butanoyl-CoA + Phosphate <-> CoA + Butanoyl phosphate | cytosol | 2.3.1.19 | WP_016185877.1 | -
HCO3 equilibration reaction | CO2 + H2O <-> H+ + Bicarbonate | cytosol | 4.2.1.1 | none (spontaneous) | -

Subsystem: Butanoate metabolism